One subsystem of 9305 (GEMsforTrophicLevels), a genome-scale metabolic model of Sarcophilus harrisii: 10 reactions and 3 genes.

- 4-hydroxyphenylpyruvate + H+ + NADH → NAD+ + 4-hydroxyphenyllactate in the mitochondria. 3- (4-Hydroxyphenyl-)Lactate Formation (EC 1.1.1.222, 1.1.1.237), no gene assigned. PMID 11583838, 12232327.
- 4-hydroxyphenyllactate → H2O + 4-coumarate in the mitochondria. 4-Hydroxycinnamate Formation (EC 4.2.1.-), no gene assigned. PMID 11583838, 12232327.
- ATP + CoA + 4-coumarate → AMP + PPi + 4-coumaroyl-CoA in the mitochondria. P-Coumaroyl Coenzyme A Formation (EC 6.2.1.12), no gene assigned. PMID 11583838, 12232327.
- CoA + H2O + NAD+ + 4-coumaroyl-CoA → acetyl-CoA + H+ + NADH + 4-hydroxybenzoyl-CoA in the mitochondria. 4-Hydroxybenzoyl Coenzyme A Formation, no gene assigned. PMID 11583838, 12232327.
- H2O + 4-hydroxybenzoyl-CoA → 4-hydroxybenzoate + CoA + H+ in the mitochondria. 4-Hydroxybenzoate Formation (EC 3.1.2.23), no gene assigned. PMID 11583838, 12232327.
- 3-decaprenyl-4-hydroxybenzoate + H+ + NADH + O2 → 3,4-dihydroxy-5-all-trans-decaprenylbenzoate + H2O + NAD+ in the mitochondria. Hydroxylation of 3-Decaprenyl-4-Hydroxybenzoate (NADH), no gene assigned. PMID 11051212.
- 2-methoxy-6-(all-trans-decaprenyl)phenol + O2 → H2O + 2-Decaprenyl-6-Methoxy-1,4-Benzoquinone in the mitochondria. Ubiquinone Biosynthesis Monooxgenase Coq6, encoded by COQ6. PMID 11051212, 1965190, 7380842.
- SAM + 2-Decaprenyl-6-Methoxy-1,4-Benzoquinone → H+ + SAH + 2-Decaprenyl-6-Methoxy-3-Methyl-1,4-Benzoquinone in the mitochondria. Ubiquinone Biosynthesis Methyltransferase Coq5, no gene assigned. PMID 10777520, 1965190, 7380842.
- H+ + NADPH + O2 + 2-Decaprenyl-6-Methoxy-3-Methyl-1,4-Benzoquinone → H2O + NADP+ + 2-Decaprenyl-5-Hydroxy-6-Methoxy-3-Methyl-1,4-Benzoquinone in the mitochondria. Ubiquinone Biosynthesis Coq7 (EC 3.1.1.1), encoded by COQ7. PMID 11051212, 1965190, 7380842.
- SAM + 2-Decaprenyl-5-Hydroxy-6-Methoxy-3-Methyl-1,4-Benzoquinone → H+ + SAH + ubiquinone in the mitochondria. Methyltransferase Coq3, encoded by COQ3. PMID 10777520, 11051212, 1965190, 7380842.

Genes: COQ3, COQ6, COQ7

Subsystem: Ubiquinone synthesis